EMBL GEMs Dokdonella koreensis DS 123: Membrane Lipid Metabolism
Organism: Dokdonella koreensis DS 123
53 reactions and 27 genes.
The model file names no subsystems; reactions are grouped by the subsystem or pathway that their identifiers have in BiGG, VMH, KEGG or MetaCyc, so a group may be only a fragment of its pathway.

- Butanoyl-CoA + FAD <-> Crotonoyl-CoA + FADH2 in the cytosol. Acyl-CoA dehydrogenase (butanoyl-CoA) (EC 1.3.99.3), encoded by WP_067645768.1 or WP_067647659.1 or WP_067648204.1 or WP_067650057.1.
- (S)-3-Hydroxybutanoyl-CoA <-> Crotonoyl-CoA + H2O in the cytosol. 3-hydroxyacyl-CoA dehydratase (3-hydroxybutanoyl-CoA) (EC 4.2.1.55), encoded by WP_067643566.1 or WP_067644904.1 or WP_067646009.1 or WP_067648668.1.
- FAD + Hexanoyl-CoA (n-C6:0CoA) <-> FADH2 + Trans-Hex-2-enoyl-CoA in the cytosol. Acyl-CoA dehydrogenase (hexanoyl-CoA) (EC 1.3.99.3), encoded by WP_067645768.1 or WP_067647659.1 or WP_067648204.1 or WP_067650057.1.
- (S)-3-Hydroxyhexanoyl-CoA <-> H2O + Trans-Hex-2-enoyl-CoA in the cytosol. 3-hydroxyacyl-CoA dehydratase (3-hydroxyhexanoyl-CoA) (EC 4.2.1.74), encoded by WP_067643566.1 or WP_067644904.1 or WP_067646009.1 or WP_067648668.1.
- FAD + Octanoyl-CoA (n-C8:0CoA) <-> FADH2 + Trans-Oct-2-enoyl-CoA in the cytosol. Acyl-CoA dehydrogenase (octanoyl-CoA) (EC 1.3.99.3), encoded by WP_067645768.1 or WP_067647659.1 or WP_067648204.1 or WP_067650057.1.
- (S)-3-Hydroxyoctanoyl-CoA <-> H2O + Trans-Oct-2-enoyl-CoA in the cytosol. 3-hydroxyacyl-CoA dehydratase (3-hydroxyoctanoyl-CoA) (EC 4.2.1.74), encoded by WP_067643566.1 or WP_067644904.1 or WP_067646009.1 or WP_067648668.1.
- Dodecanoyl-CoA (n-C12:0CoA) + FAD -> Trans-Dodec-2-enoyl-CoA + FADH2 in the cytosol. Acyl-CoA dehydrogenase (dodecanoyl-CoA) (EC 1.3.99.3), encoded by WP_067645768.1 or WP_067647659.1 or WP_067648204.1 or WP_067650057.1.
- (S)-3-Hydroxydodecanoyl-CoA <-> Trans-Dodec-2-enoyl-CoA + H2O in the cytosol. 3-hydroxyacyl-CoA dehydratase (3-hydroxydodecanoyl-CoA) (EC 4.2.1.74), encoded by WP_067643566.1 or WP_067644904.1 or WP_067646009.1 or WP_067648668.1.
- FAD + Tetradecanoyl-CoA (n-C14:0CoA) <-> FADH2 + Trans-Tetradec-2-enoyl-CoA in the cytosol. Acyl-CoA dehydrogenase (tetradecanoyl-CoA) (EC 1.3.99.3), encoded by WP_067645768.1 or WP_067647659.1 or WP_067648204.1 or WP_067650057.1.
- Tetradecenoyl-CoA (n-C14:1CoA) <-> Trans-Tetradec-2-enoyl-CoA in the cytosol. 3-cis-2-trans-enoyl-CoA isomerase (EC 5.3.3.8), encoded by WP_067644365.1 or WP_067644904.1 or WP_067646009.1 or WP_067648668.1.
- (S)-3-Hydroxytetradecanoyl-CoA <-> H2O + Trans-Tetradec-2-enoyl-CoA in the cytosol. 3-hydroxyacyl-CoA dehydratase (3-hydroxytetradecanoyl-CoA) (EC 4.2.1.74), encoded by WP_067643566.1 or WP_067644904.1 or WP_067646009.1 or WP_067648668.1.
- FAD + Stearoyl-CoA (n-C18:0CoA) <-> FADH2 + Trans-Octadec-2-enoyl-CoA in the cytosol. Acyl-CoA dehydrogenase (octadecanoyl-CoA), encoded by WP_067645768.1 or WP_067647659.1 or WP_067648204.1 or WP_067650057.1.
- Octadecenoyl-CoA (n-C18:1CoA) <-> Trans-Octadec-2-enoyl-CoA in the cytosol. 3-cis-2-trans-enoyl-CoA isomerase (EC 5.3.3.8), encoded by WP_067644365.1 or WP_067644904.1 or WP_067646009.1 or WP_067648668.1.
- (S)-3-Hydroxyoctadecanoyl-CoA <-> H2O + Trans-Octadec-2-enoyl-CoA in the cytosol. 3-hydroxyacyl-CoA dehydratase (3-hydroxyoctadecanoyl-CoA) (EC 4.2.1.134), encoded by WP_067643566.1 or WP_067644904.1 or WP_067646009.1 or WP_067648668.1.
- Hexadecenoyl-CoA (n-C16:1CoA) <-> Trans-Hexadec-2-enoyl-CoA in the cytosol. 3-cis-2-trans-enoyl-CoA isomerase (EC 5.3.3.8), encoded by WP_067644365.1 or WP_067644904.1 or WP_067646009.1 or WP_067648668.1.
- FAD + Palmitoyl-CoA (n-C16:0CoA) <-> FADH2 + Trans-Hexadec-2-enoyl-CoA in the cytosol. Acyl-CoA dehydrogenase (hexadecanoyl-CoA) (EC 1.3.99.3), encoded by WP_067645768.1 or WP_067647659.1 or WP_067648204.1 or WP_067650057.1.
- (S)-3-Hydroxyhexadecanoyl-CoA <-> H2O + Trans-Hexadec-2-enoyl-CoA in the cytosol. 3-hydroxyacyl-CoA dehydratase (3-hydroxyhexadecanoyl-CoA) (EC 4.2.1.74), encoded by WP_067643566.1 or WP_067644904.1 or WP_067646009.1 or WP_067648668.1.
- 2 Acetyl-CoA <-> Acetoacetyl-CoA + CoA in the cytosol. Acetyl-CoA C-acetyltransferase (EC 2.3.1.9), encoded by WP_067642719.1 or WP_067645579.1.
- Acetoacetyl-CoA + H+ + NADH <-> (S)-3-Hydroxybutanoyl-CoA + NAD+ in the cytosol. 3-hydroxyacyl-CoA dehydrogenase (acetoacetyl-CoA) (EC 1.1.1.35), encoded by WP_067643566.1.
- (S)-3-Hydroxybutanoyl-CoA + NAD+ -> Acetoacetyl-CoA + H+ + NADH in the cytosol. 3-hydroxyacyl-CoA dehydrogenase (acetoacetyl-CoA) (EC 1.1.1.35), encoded by WP_067643566.1 or WP_067644365.1 or WP_067646623.1.
- Acetoacetyl-CoA + CoA -> 2 Acetyl-CoA in the cytosol. 3-ketoacyl-CoA thiolase (EC 2.3.1.9), encoded by WP_067642719.1 or WP_067645234.1.
- Acetyl-CoA + Butanoyl-CoA <-> 3-Oxohexanoyl-CoA + CoA in the cytosol. Acetyl-CoA C-acyltransferase (butanoyl-CoA) (r) (EC 2.3.1.9), encoded by WP_067642719.1 or WP_067645579.1.
- 3-Oxohexanoyl-CoA + H+ + NADH <-> (S)-3-Hydroxyhexanoyl-CoA + NAD+ in the cytosol. 3-hydroxyacyl-CoA dehydrogenase (3-oxohexanoyl-CoA) (EC 1.1.1.35), encoded by WP_067643566.1 or WP_067645581.1.
- (S)-3-Hydroxyhexanoyl-CoA + NAD+ -> 3-Oxohexanoyl-CoA + H+ + NADH in the cytosol. 3-hydroxyacyl-CoA dehydrogenase (3-oxohexanoyl-CoA) (EC 1.1.1.35), encoded by WP_067643566.1 or WP_067644365.1 or WP_067646623.1.
- Acetyl-CoA + Hexanoyl-CoA (n-C6:0CoA) <-> 3-Oxooctanoyl-CoA + CoA in the cytosol. Acetyl-CoA C-acyltransferase (hexanoyl-CoA) (r) (EC 2.3.1.9), encoded by WP_067642719.1 or WP_067645579.1.
- 3-Oxooctanoyl-CoA + H+ + NADH <-> (S)-3-Hydroxyoctanoyl-CoA + NAD+ in the cytosol. 3-hydroxyacyl-CoA dehydrogenase (3-oxooctanoyl-CoA) (EC 1.1.1.35), encoded by WP_067643566.1 or WP_067645581.1.
- (S)-3-Hydroxyoctanoyl-CoA + NAD+ -> 3-Oxooctanoyl-CoA + H+ + NADH in the cytosol. 3-hydroxyacyl-CoA dehydrogenase (3-oxooctanoyl-CoA) (EC 1.1.1.35), encoded by WP_067643566.1 or WP_067644365.1 or WP_067646623.1.
- Acetyl-CoA + Octanoyl-CoA (n-C8:0CoA) <-> 3-Oxodecanoyl-CoA + CoA in the cytosol. Acetyl-CoA C-acyltransferase (octanoyl-CoA) (r) (EC 2.3.1.9), encoded by WP_067642719.1 or WP_067645579.1.
- 3-Oxodecanoyl-CoA + H+ + NADH <-> (S)-3-Hydroxydecanoyl-CoA + NAD+ in the cytosol. 3-hydroxyacyl-CoA dehydrogenase (3-oxodecanoyl-CoA) (EC 1.1.1.35), encoded by WP_067643566.1 or WP_067645581.1.
- (S)-3-Hydroxydecanoyl-CoA <-> Trans-Dec-2-enoyl-CoA + H2O in the cytosol. 3-hydroxyacyl-CoA dehydratase (3-hydroxydecanoyl-CoA) (EC 4.2.1.74), encoded by WP_067643566.1 or WP_067644904.1 or WP_067646009.1 or WP_067648668.1.
- Decanoyl-CoA (n-C10:0CoA) + FAD <-> Trans-Dec-2-enoyl-CoA + FADH2 in the cytosol. Acyl-CoA dehydrogenase (decanoyl-CoA) (EC 1.3.99.3), encoded by WP_067645768.1 or WP_067647659.1 or WP_067648204.1 or WP_067650057.1.
- (S)-3-Hydroxydecanoyl-CoA + NAD+ -> 3-Oxodecanoyl-CoA + H+ + NADH in the cytosol. 3-hydroxyacyl-CoA dehydrogenase (3-oxodecanoyl-CoA) (EC 1.1.1.35), encoded by WP_067643566.1 or WP_067644365.1 or WP_067646623.1.
- Acetyl-CoA + Dodecanoyl-CoA (n-C12:0CoA) <-> 3-Oxotetradecanoyl-CoA + CoA in the cytosol. Acetyl-CoA C-acyltransferase (dodecanoyl-CoA) (r) (EC 2.3.1.9), encoded by WP_067642719.1 or WP_067645579.1.
- 3-Oxotetradecanoyl-CoA + H+ + NADH <-> (S)-3-Hydroxytetradecanoyl-CoA + NAD+ in the cytosol. 3-hydroxyacyl-CoA dehydrogenase (3-oxotetradecanoyl-CoA) (EC 1.1.1.35), encoded by WP_067643566.1 or WP_067645581.1.
- (S)-3-Hydroxytetradecanoyl-CoA + NAD+ -> 3-Oxotetradecanoyl-CoA + H+ + NADH in the cytosol. 3-hydroxyacyl-CoA dehydrogenase (3-oxotetradecanoyl-CoA) (EC 1.1.1.35), encoded by WP_067643566.1 or WP_067644365.1 or WP_067646623.1.
- Acetyl-CoA + Tetradecanoyl-CoA (n-C14:0CoA) <-> 3-Oxohexadecanoyl-CoA + CoA in the cytosol. Acetyl-CoA C-acyltransferase (tetradecanoyl-CoA) (r) (EC 2.3.1.9), encoded by WP_067642719.1 or WP_067645579.1.
- 3-Oxohexadecanoyl-CoA + H+ + NADH <-> (S)-3-Hydroxyhexadecanoyl-CoA + NAD+ in the cytosol. 3-hydroxyacyl-CoA dehydrogenase (3-oxohexadecanoyl-CoA) (EC 1.1.1.35), encoded by WP_067643566.1 or WP_067645581.1.
- (S)-3-Hydroxyhexadecanoyl-CoA + NAD+ -> 3-Oxohexadecanoyl-CoA + H+ + NADH in the cytosol. 3-hydroxyacyl-CoA dehydrogenase (3-oxohexadecanoyl-CoA) (EC 1.1.1.35), encoded by WP_067643566.1 or WP_067644365.1 or WP_067646623.1.
- 3-Oxooctadecanoyl-CoA + CoA <-> Acetyl-CoA + Palmitoyl-CoA (n-C16:0CoA) in the cytosol. Acetyl-CoA acyltransferase (hexadecanoyl-CoA), (r), encoded by WP_067642719.1.
- Acetyl-CoA + ATP + Bicarbonate -> ADP + H+ + Malonyl-CoA + Phosphate in the cytosol. Acetyl-CoA carboxylase (EC 6.4.1.2), encoded by WP_067643357.1 and WP_067643360.1 and WP_067644642.1 and WP_067646750.1.
- Acyl carrier protein + Malonyl-CoA <-> CoA + Malonyl-[acyl-carrier protein] in the cytosol. Malonyl-CoA-ACP transacylase (EC 2.3.1.86), encoded by WP_067647518.1 or (WP_067647511.1 and WP_067647518.1).
- Acetyl-ACP + H+ + Malonyl-[acyl-carrier protein] -> Acyl carrier protein + Acetoacetyl-ACP + CO2 in the cytosol. Beta-ketoacyl-ACP synthase (EC 2.3.1.86), encoded by WP_067645459.1 or WP_067647508.1 or WP_067650165.1 or WP_067650172.1.
- Acyl carrier protein + Acetyl-CoA <-> Acetyl-ACP + CoA in the cytosol. Acetyl-CoA ACP transacylase (EC 2.3.1.86), encoded by WP_067645459.1 or WP_067647524.1 or WP_067650165.1 or WP_067650172.1 or (WP_067647511.1 and WP_067647524.1).
- Acetyl-CoA + H+ + Malonyl-[acyl-carrier protein] -> Acetoacetyl-ACP + CO2 + CoA in the cytosol. Beta-ketoacyl-ACP synthase (2) (EC 2.3.1.180), encoded by WP_067647524.1 or WP_067650165.1 or WP_067650172.1.
- Dodecanoyl-ACP (n-C12:0ACP) + 2 H+ + Malonyl-[acyl-carrier protein] + NADPH -> (R)-3-Hydroxytetradecanoyl-[acyl-carrier protein] + Acyl carrier protein + CO2 + NADP+ in the cytosol. 3-hydroxy-myristoyl-ACP synthesis, encoded by (WP_067645459.1 and WP_067647514.1) or (WP_067647508.1 and WP_067647514.1).
- H+ + Malonyl-[acyl-carrier protein] -> Acetyl-ACP + CO2 in the cytosol. Malonyl-ACP decarboxylase (EC 4.1.1.87), encoded by WP_067645459.1 or WP_067650165.1 or WP_067650172.1.
- 3-Oxododecanoyl-CoA + CoA -> Acetyl-CoA + Decanoyl-CoA (n-C10:0CoA) in the cytosol. Acetyl-CoA C-acyltransferase (decanoyl-CoA) (r) (EC 2.3.1.9), encoded by WP_067642719.1 or WP_067645579.1.
- H2O + 0.02 CDPdiacylglycerol (E coli) -> CMP + 2 H+ + 0.02 Phosphatidate (E.coli) in the cytosol. CDP-Diacylglycerol pyrophostatase (Ecoli), no gene assigned.
- CTP + H+ + 0.02 Phosphatidate (E.coli) <-> Diphosphate + 0.02 CDPdiacylglycerol (E coli) in the cytosol. CDP-Diacylglycerol synthetase (Ecoli), encoded by WP_067644672.1.
- 3-Oxododecanoyl-CoA + H+ + NADH <-> (S)-3-Hydroxydodecanoyl-CoA + NAD+ in the cytosol. 3-hydroxyacyl-CoA dehydrogenase (3-oxododecanoyl-CoA) (EC 1.1.1.35), encoded by WP_067643566.1 or WP_067645581.1.
- (S)-3-Hydroxydodecanoyl-CoA + NAD+ -> 3-Oxododecanoyl-CoA + H+ + NADH in the cytosol. 3-hydroxyacyl-CoA dehydrogenase (3-oxododecanoyl-CoA) (EC 1.1.1.35), encoded by WP_067643566.1 or WP_067644365.1 or WP_067646623.1.
- 3-Oxooctadecanoyl-CoA + H+ + NADH <-> (S)-3-Hydroxyoctadecanoyl-CoA + NAD+ in the cytosol. 3-hydroxyacyl-CoA dehydrogenase (3-oxooctadecanoyl-CoA), peroxisomal (EC 1.1.1.35), encoded by WP_067643566.1.
- (S)-3-Hydroxyoctadecanoyl-CoA + NAD+ -> 3-Oxooctadecanoyl-CoA + H+ + NADH in the cytosol. 3-hydroxyacyl-CoA dehydrogenase (3-oxooctadecanoyl-CoA) (EC 1.1.1.35), encoded by WP_067643566.1 or WP_067644365.1.

Genes: WP_067642719.1, WP_067645579.1, WP_067643357.1, WP_067643360.1, WP_067644642.1, WP_067646750.1, WP_067645768.1, WP_067647659.1, WP_067648204.1, WP_067650057.1, WP_067645459.1, WP_067647524.1, WP_067650165.1, WP_067650172.1, WP_067647511.1, WP_067644365.1, WP_067644904.1, WP_067646009.1, WP_067648668.1, WP_067644672.1, WP_067643566.1, WP_067646623.1, WP_067645581.1, WP_067647508.1, WP_067647514.1, WP_067645234.1, WP_067647518.1